Organism: Mus musculus
Source: Rat Genome Database disease ontology annotations
Evidence codes: ISO sequence orthology

Genes annotated directly (1):
- Il1rn (interleukin 1 receptor antagonist): ISO PMID:20508732

Disease: Meibomian Gland Dysfunction
A chronic dysfunction of MEIBOMIAN GLANDS characterized by altered tear film stability and function due to a decrease or alteration in lipid quality/content in meibum. It is often associated with evaporative-type DRY EYE SYNDROME. (MESH)
Identifier: DOID:9001462
Synonyms: MGD; MG dysfunction; posterior blepharitis
Parent terms: is a blepharitis
